Organism: Spirodela polyrhiza
Source: MapMan bin assignment (MapMan store resource 545)

Genes assigned to this bin (1):
- spipo12g0061000

MapMan bin: Lipid metabolism > phytosterol metabolism > plant sterol pathway > sterol delta7 reductase
Identifier: 5.5.1.6
Parent bin: Lipid metabolism > phytosterol metabolism > plant sterol pathway
